Pathway: Glutathione metabolism - Hyphobacterium sp. CCMP332
KEGG pathway hyt00480
Organism: Hyphobacterium sp. CCMP332 (Prokaryotes > Bacteria > Alphaproteobacteria > Hyphobacterium)
The steps and any description are KEGG's general ones. This genome's genes are matched to them by orthology.
Class: Metabolism > Metabolism of other amino acids

## Glutathione biosynthesis, glutamate => glutathione (module M00118, complete in this genome)
(1) L-Glutamate => gamma-L-Glutamyl-L-cysteine. ATP + L-Glutamate + L-Cysteine <=> ADP + Orthophosphate + gamma-L-Glutamyl-L-cysteine (R00894, EC 6.3.2.2). Catalysed by glutamate---cysteine ligase: HXX25_08135.
(2) gamma-L-Glutamyl-L-cysteine => Glutathione. ATP + gamma-L-Glutamyl-L-cysteine + Glycine <=> ADP + Orthophosphate + Glutathione (R00497, EC 6.3.2.3). Catalysed by glutathione synthase: gshB (HXX25_11345).

## Further reactions
* 5-Oxoproline => L-Glutamate. ATP + 5-Oxoproline + 2 H2O <=> ADP + Orthophosphate + L-Glutamate (R00251, EC 3.5.2.9). Catalysed by 5-oxoprolinase (ATP-hydrolysing): HXX25_02160.
* NADPH + Glutathione disulfide => NADP+ + Glutathione. 2 Glutathione + NADP+ <=> Glutathione disulfide + NADPH + H+ (R00115, EC 1.8.1.7). Catalysed by glutathione reductase (NADPH): gor (HXX25_07155).
* Glutathione => Cys-Gly + L-Glutamate. Glutathione + H2O <=> Cys-Gly + L-Glutamate (R00494, EC 3.4.19.13). Catalysed by gamma-glutamyltranspeptidase / glutathione hydrolase: ggt (HXX25_08905).
* Cys-Gly => Glycine + L-Cysteine. Cys-Gly + H2O <=> L-Cysteine + Glycine (R00899, EC 3.4.11.1). Catalysed by leucyl aminopeptidase: HXX25_03850, HXX25_09070, HXX25_13060.
* Glutathione + L-Amino acid => (5-L-Glutamyl)-L-amino acid + Cys-Gly. Glutathione + L-Amino acid <=> Cys-Gly + (5-L-Glutamyl)-L-amino acid (R01262, EC 2.3.2.2). Catalysed by gamma-glutamyltranspeptidase / glutathione hydrolase: ggt.
* RX + Glutathione => R-S-Glutathione. RX + Glutathione <=> Halide + R-S-Glutathione (R03522, EC 2.5.1.18). Catalysed by glutathione S-transferase: HXX25_00595, HXX25_01660, HXX25_02625, HXX25_04140, HXX25_07855, HXX25_10050, HXX25_10640, HXX25_11585, HXX25_12255.
* R-S-Glutathione => R-S-Cysteinylglycine + L-Glutamate. R-S-Glutathione + H2O <=> R-S-Cysteinylglycine + L-Glutamate (R03916, EC 2.3.2.2). Catalysed by gamma-glutamyltranspeptidase / glutathione hydrolase: ggt.
* R-S-Cysteinylglycine => S-Substituted L-cysteine + Glycine. R-S-Cysteinylglycine + H2O <=> S-Substituted L-cysteine + Glycine (R04951, EC 3.4.11.1). Catalysed by leucyl aminopeptidase: HXX25_03850, HXX25_09070, HXX25_13060.
* Glutathione => Glutathione disulfide. 2 Glutathione + ROOH <=> Glutathione disulfide + H2O + ROH (R12578, EC 1.11.1.27). Catalysed by glutaredoxin/glutathione-dependent peroxiredoxin: HXX25_08050.
* NADP+ => NADPH. Isocitrate + NADP+ <=> 2-Oxoglutarate + CO2 + NADPH + H+ (R00267, EC 1.1.1.42). Catalysed by isocitrate dehydrogenase: HXX25_02985.
* NADP+ => NADPH. beta-D-Glucose 6-phosphate + NADP+ <=> D-Glucono-1,5-lactone 6-phosphate + NADPH + H+ (R02736, EC 1.1.1.363, 1.1.1.49). Catalysed by glucose-6-phosphate 1-dehydrogenase: zwf (HXX25_10205).
* L-Ornithine => Putrescine. L-Ornithine <=> Putrescine + CO2 (R00670, EC 4.1.1.17). Catalysed by ornithine decarboxylase: HXX25_09290.

## Modules complete in this genome
* Glutathione biosynthesis, glutamate => glutathione (M00118)
